Organism: Actinomadura soli. Proteins placed by automatic annotation (unreviewed entries).

Sub-pathway: N-formimidoyl-L-glutamate from L-histidine
Step 1 of 3: histidine ammonia-lyase (EC 4.3.1.3). Genes: hutH (ETD83_24130, A0A5C4J8G2)
  L-histidine = trans-urocanate + NH4(+) [RHEA:21232]
Step 2 of 3: urocanate hydratase (EC 4.2.1.49). Genes: ETD83_29915 (A0A5C4J708), hutU (ETD83_24135, A0A5C4J754), hutU (ETD83_03820, A0A5C4JIJ8)
  4-imidazolone-5-propanoate = trans-urocanate + H2O [RHEA:13101]
Step 3 of 3: imidazolonepropionase (EC 3.5.2.7). Genes: hutI (ETD83_24150, A0A5C4J761)
  4-imidazolone-5-propanoate + H2O = N-formimidoyl-L-glutamate [RHEA:23660]

Pathway: L-histidine degradation into L-glutamate (amino-acid degradation) in Actinomadura soli.
